CTP biosynthesis via de novo pathway in Bordetella genomosp. 10

Class: Pyrimidine metabolism. Proteins placed by automatic annotation (unreviewed entries).

Sub-pathway: UDP from UMP (UMPK route)
Step 1 of 1: UMP kinase (EC 2.7.4.22). Genes: pyrH (CAL29_16205, A0A261SCB1)
  UMP + ATP = UDP + ADP [RHEA:24400]

Sub-pathway: CTP from UDP
Step 2 of 2: CTP synthase (glutamine hydrolyzing) (EC 6.3.4.2). Genes: pyrG (CAL29_20280, A0A261S1K2)
  UTP + L-glutamine + ATP + H2O = CTP + L-glutamate + ADP + phosphate + 2 H(+) [RHEA:26426]
  L-glutamine + H2O = L-glutamate + NH4(+) [RHEA:15889]
  UTP + NH4(+) + ATP = CTP + ADP + phosphate + 2 H(+) [RHEA:16597]
